One subsystem of Gut microbiome atlas model msp_1157, a genome-scale metabolic model of unclassified RF39 Mollicutes (metagenomic species pangenome msp_1157): 9 reactions.
The model file names no subsystems; reactions are grouped by the subsystem or pathway that their identifiers have in BiGG, VMH, KEGG or MetaCyc, so a group may be only a fragment of its pathway.

1. L-Tyrosine:2-oxoglutarate aminotransferase, EC 2.6.1.1, 2.6.1.1, 2.6.1.9, 2.6.1.5, 2.6.1.57, 2.6.1.9
   2-Oxoglutarate + L-Tyrosine ⇌ L-Glutamate + p-hydroxyphenylpyruvate  (cytosol)

2. 4-Hydroxyphenylpyruvate:oxygen oxidoreductase, EC 1.13.11.27
   O2 + p-hydroxyphenylpyruvate → CO2 + Homogentisate  (cytosol)

3. 4-Hydroxybenzoyl-CoA hydrolase, EC 3.1.2.23
   H2O + 4-Hydroxybenzoyl-CoA → CoA + H+ + 4-Hydroxybenzoate  (cytosol)

4. 4-Coumarate:CoA ligase (AMP-forming), EC 6.2.1.12
   ATP + CoA + H+ + 4-Coumarate → PPi + AMP + 4-Coumaroyl-CoA  (cytosol)

5. rxn03397, EC 2.1.1.-
   S-Adenosyl-L-methionine + 2-Octaprenyl-6-methoxy-1,4-benzoquinone → S-Adenosyl-homocysteine + H+ + 2-Octaprenyl-3-methyl-6-methoxy-1,4-benzoquinone  (cytosol)

6. rxn04674, EC 2.1.1.-
   S-Adenosyl-L-methionine + Demethylphylloquinone → S-Adenosyl-homocysteine + H+ + Vitamin K1  (cytosol)

7. rxn05023, EC 3.1.2.-
   H2O + 1,4-Dihydroxy-2-naphthoyl-CoA → CoA + H+ + 1-4-Dihydroxy-2-naphthoate  (cytosol)

8. s-adenosylmethione:2-demethylmenaquinol methyltransferase, EC 2.1.1.-
   S-Adenosyl-L-methionine + H+ + 2dmmq7 → S-Adenosyl-homocysteine + mql7  (cytosol)

9. 2-succinyl-6-hydroxy-2,4-cyclohexadiene-1-carboxylate synthase, EC 4.2.99.20
   2-Succinyl-5-enolpyruvyl-6-hydroxy-3-cyclohexene-1-carboxylate → Pyruvate + SHCHC  (cytosol)

Subsystem: Ubiquinone and other terpenoid-quinone biosynthesis